# Aminoacyl-tRNA biosynthesis - Eubacterium eligens
KEGG pathway eel00970
Organism: Eubacterium eligens (Prokaryotes > Bacteria > Clostridia > Lachnospira)
Derived from the reference map by orthology, which does not show that the pathway is active here.
Class: Genetic Information Processing > Translation

Reactions
  L-Tyrosine => L-Tyrosyl-tRNA(Tyr). ATP + L-Tyrosine + tRNA(Tyr) <=> AMP + Diphosphate + L-Tyrosyl-tRNA(Tyr) (R02918, EC 6.1.1.1). Catalysed by tyrosyl-tRNA synthetase: EUBELI_01132.
  L-Alanine => L-Alanyl-tRNA. ATP + L-Alanine + tRNA(Ala) <=> AMP + Diphosphate + L-Alanyl-tRNA (R03038, EC 6.1.1.7). Catalysed by alanyl-tRNA synthetase: EUBELI_00966.
  L-Arginine => L-Arginyl-tRNA(Arg). ATP + L-Arginine + tRNA(Arg) <=> AMP + Diphosphate + L-Arginyl-tRNA(Arg) (R03646, EC 6.1.1.19). Catalysed by arginyl-tRNA synthetase: EUBELI_00526.
  L-Asparaginyl-tRNA(Asn) => L-Aspartyl-tRNA(Asn). L-Asparaginyl-tRNA(Asn) + L-Glutamate + Orthophosphate + ADP <=> L-Aspartyl-tRNA(Asn) + L-Glutamine + ATP + H2O (R04212, EC 6.3.5.6). Catalysed by aspartyl-tRNA(Asn)/glutamyl-tRNA(Gln) amidotransferase subunit A: EUBELI_00447; aspartyl-tRNA(Asn)/glutamyl-tRNA(Gln) amidotransferase subunit B: EUBELI_00448; aspartyl-tRNA(Asn)/glutamyl-tRNA(Gln) amidotransferase subunit C: EUBELI_00446.
  L-Cysteine => L-Cysteinyl-tRNA(Cys). ATP + L-Cysteine + tRNA(Cys) <=> AMP + Diphosphate + L-Cysteinyl-tRNA(Cys) (R03650, EC 6.1.1.16). Catalysed by cysteinyl-tRNA synthetase: EUBELI_00490.
  L-Glutamate => L-Glutamyl-tRNA(Gln). ATP + L-Glutamate + tRNA(Gln) <=> AMP + Diphosphate + L-Glutamyl-tRNA(Gln) (R03651, EC 6.1.1.24). Catalysed by nondiscriminating glutamyl-tRNA synthetase: EUBELI_20357.
  L-Glutamine => Glutaminyl-tRNA. ATP + L-Glutamine + tRNA(Gln) <=> AMP + Diphosphate + Glutaminyl-tRNA (R03652, EC 6.1.1.18). Catalysed by glutaminyl-tRNA synthetase: EUBELI_00503.
  Glutaminyl-tRNA => L-Glutamyl-tRNA(Gln). Glutaminyl-tRNA + L-Glutamate + Orthophosphate + ADP <=> L-Glutamyl-tRNA(Gln) + L-Glutamine + ATP + H2O (R03905, EC 6.3.5.7). Catalysed by aspartyl-tRNA(Asn)/glutamyl-tRNA(Gln) amidotransferase subunit A: EUBELI_00447; aspartyl-tRNA(Asn)/glutamyl-tRNA(Gln) amidotransferase subunit B: EUBELI_00448; aspartyl-tRNA(Asn)/glutamyl-tRNA(Gln) amidotransferase subunit C: EUBELI_00446.
  Glycine => Glycyl-tRNA(Gly). ATP + Glycine + tRNA(Gly) <=> AMP + Diphosphate + Glycyl-tRNA(Gly) (R03654, EC 6.1.1.14). Catalysed by glycyl-tRNA synthetase: EUBELI_01350.
  L-Histidine => L-Histidyl-tRNA(His). ATP + L-Histidine + tRNA(His) <=> AMP + Diphosphate + L-Histidyl-tRNA(His) (R03655, EC 6.1.1.21). Catalysed by histidyl-tRNA synthetase: EUBELI_00552.
  L-Isoleucine => L-Isoleucyl-tRNA(Ile). ATP + L-Isoleucine + tRNA(Ile) <=> AMP + Diphosphate + L-Isoleucyl-tRNA(Ile) (R03656, EC 6.1.1.5). Catalysed by isoleucyl-tRNA synthetase: EUBELI_00039.
  L-Leucine => L-Leucyl-tRNA. ATP + L-Leucine + tRNA(Leu) <=> AMP + Diphosphate + L-Leucyl-tRNA (R03657, EC 6.1.1.4). Catalysed by leucyl-tRNA synthetase: EUBELI_00681.
  L-Lysine => L-Lysyl-tRNA. ATP + L-Lysine + tRNA(Lys) <=> AMP + Diphosphate + L-Lysyl-tRNA (R03658, EC 6.1.1.6). Catalysed by lysyl-tRNA synthetase, class II: EUBELI_01671.
  L-Methionine => L-Methionyl-tRNA. ATP + L-Methionine + tRNA(Met) <=> AMP + Diphosphate + L-Methionyl-tRNA (R03659, EC 6.1.1.10). Catalysed by methionyl-tRNA synthetase: EUBELI_02029.
  L-Methionyl-tRNA + 10-Formyltetrahydrofolate <=> Tetrahydrofolate + N-Formylmethionyl-tRNA (R03940, EC 2.1.2.9). Catalysed by methionyl-tRNA formyltransferase: EUBELI_00716.
  L-Phenylalanine => L-Phenylalanyl-tRNA(Phe). ATP + L-Phenylalanine + tRNA(Phe) <=> AMP + Diphosphate + L-Phenylalanyl-tRNA(Phe) (R03660, EC 6.1.1.20). Catalysed by phenylalanyl-tRNA synthetase alpha chain: EUBELI_01343; phenylalanyl-tRNA synthetase beta chain: EUBELI_01342.
  L-Proline => L-Prolyl-tRNA(Pro). ATP + L-Proline + tRNA(Pro) <=> AMP + Diphosphate + L-Prolyl-tRNA(Pro) (R03661, EC 6.1.1.15). Catalysed by prolyl-tRNA synthetase: EUBELI_00074.
  L-Serine => L-Seryl-tRNA(Ser). ATP + L-Serine + tRNA(Ser) <=> AMP + Diphosphate + L-Seryl-tRNA(Ser) (R03662, EC 6.1.1.11). Catalysed by seryl-tRNA synthetase: EUBELI_02056.
  L-Threonine => L-Threonyl-tRNA(Thr). ATP + L-Threonine + tRNA(Thr) <=> AMP + Diphosphate + L-Threonyl-tRNA(Thr) (R03663, EC 6.1.1.3). Catalysed by threonyl-tRNA synthetase: EUBELI_20508.
  L-Tryptophan => L-Tryptophanyl-tRNA(Trp). ATP + L-Tryptophan + tRNA(Trp) <=> AMP + Diphosphate + L-Tryptophanyl-tRNA(Trp) (R03664, EC 6.1.1.2). Catalysed by tryptophanyl-tRNA synthetase: EUBELI_01335.
  L-Valine => L-Valyl-tRNA(Val). ATP + L-Valine + tRNA(Val) <=> AMP + Diphosphate + L-Valyl-tRNA(Val) (R03665, EC 6.1.1.9). Catalysed by valyl-tRNA synthetase: EUBELI_01292.
  L-Aspartate => L-Aspartyl-tRNA(Asp). tRNA(Asp) + L-Aspartate + ATP <=> L-Aspartyl-tRNA(Asp) + Diphosphate + AMP (R05577, EC 6.1.1.12). Catalysed by aspartyl-tRNA synthetase: EUBELI_00444, EUBELI_20428.
  L-Glutamate => L-Glutamyl-tRNA(Glu). tRNA(Glu) + L-Glutamate + ATP <=> L-Glutamyl-tRNA(Glu) + Diphosphate + AMP (R05578, EC 6.1.1.24). Catalysed by nondiscriminating glutamyl-tRNA synthetase: EUBELI_20357.
  L-Serine => L-Seryl-tRNA(Sec). ATP + L-Serine + tRNA(Sec) <=> AMP + Diphosphate + L-Seryl-tRNA(Sec) (R08218, EC 6.1.1.11). Catalysed by seryl-tRNA synthetase: EUBELI_02056.

Other genes on the map
  EUBELI_00388: tRNA-Ala [K14218]
  EUBELI_00697: tRNA-Ala [K14218]
  EUBELI_00861: tRNA-Ala [K14218]
  EUBELI_00396: tRNA-Arg [K14219]
  EUBELI_00404: tRNA-Arg [K14219]
  EUBELI_01203: tRNA-Arg [K14219]
  EUBELI_02050: tRNA-Arg [K14219]
  EUBELI_00390: tRNA-Asn [K14220]
  EUBELI_01965: tRNA-Asn [K14220]
  EUBELI_00016: tRNA-Asp [K14221]
  EUBELI_00394: tRNA-Asp [K14221]
  EUBELI_01963: tRNA-Cys [K14222]
  EUBELI_00406: tRNA-Gln [K14223]
  EUBELI_01820: tRNA-Gln [K14223]
  EUBELI_00391: tRNA-Glu [K14224]
  EUBELI_00889: tRNA-Glu [K14224]
  EUBELI_01964: tRNA-Glu [K14224]
  EUBELI_00403: tRNA-Gly [K14225]
  EUBELI_00913: tRNA-Gly [K14225]
  EUBELI_01581: tRNA-Gly [K14225]
  EUBELI_01733: tRNA-Gly [K14225]
  EUBELI_00405: tRNA-His [K14226]
  EUBELI_00387: tRNA-Ile [K14227]
  EUBELI_00860: tRNA-Ile [K14227]
  EUBELI_00121: tRNA-Leu [K14228]
  EUBELI_00395: tRNA-Leu [K14228]
  EUBELI_00425: tRNA-Leu [K14228]
  EUBELI_01074: tRNA-Leu [K14228]
  EUBELI_01400: tRNA-Leu [K14228]
  EUBELI_01402: tRNA-Leu [K14228]
  EUBELI_00407: tRNA-Lys [K14229]
  EUBELI_02037: tRNA-Lys [K14229]
  EUBELI_00020: tRNA-Met [K14230]
  EUBELI_00393: tRNA-Met [K14230]
  EUBELI_00465: tRNA-Met [K14230]
  EUBELI_00021: tRNA-Phe [K14231]
  EUBELI_00402: tRNA-Pro [K14232]
  EUBELI_01235: tRNA-Pro [K14232]
  EUBELI_00383: tRNA-Ser [K14233]
  EUBELI_00018: tRNA-Thr [K14234]
  EUBELI_00392: tRNA-Thr [K14234]
  EUBELI_00494: tRNA-Thr [K14234]
  EUBELI_01315: tRNA-Thr [K14234]
  EUBELI_00699: tRNA-Trp [K14235]
  EUBELI_00019: tRNA-Tyr [K14236]
  EUBELI_00017: tRNA-Val [K14237]
  EUBELI_00464: tRNA-Val [K14237]
